FoF1-type ATP synthase in Atopobium oral taxon 416 W9116

Genome GCF_018128285.1 (Actinomycetota); 8 of 12 orthologous groups present.

- AtpA, FoF1-type ATP synthase, alpha subunit (COG0056; EC 7.1.2.2): J4859_RS14750 (WP_212331075.1, 540 aa)
- AtpD, FoF1-type ATP synthase, beta subunit (COG0055; EC 7.1.2.2): J4859_RS14740 (WP_212331071.1, 496 aa)
- AtpG, FoF1-type ATP synthase, gamma subunit (COG0224; EC 7.1.2.2): J4859_RS14745 (WP_212331073.1, 305 aa)
- AtpH, FoF1-type ATP synthase, delta subunit (COG0712; EC 7.1.2.2): J4859_RS14755 (WP_212331077.1, 155 aa)
- AtpC, FoF1-type ATP synthase, epsilon subunit (COG0355; EC 7.1.2.2): J4859_RS14735 (WP_212331070.1, 147 aa)
- AtpB, FoF1-type ATP synthase, membrane subunit a (COG0356; EC 7.1.2.2): J4859_RS14770 (WP_249113677.1, 269 aa)
- AtpF, FoF1-type ATP synthase, membrane subunit b or b' (COG0711; EC 7.1.2.2): J4859_RS14760 (WP_212331079.1, 205 aa)
- AtpE, FoF1-type ATP synthase, membrane subunit c/Archaeal/vacuolar-type H+-ATPase, subunit K (COG0636; EC 7.1.2.2): J4859_RS14765 (WP_212331081.1, 62 aa)
Not found in this genome: AtpI (COG3312), AtpZ (COG5336), Atp1 (COG5756), AtpR (COG5757)
